Organism: Coffea canephora
Source: MapMan bin assignment (PLAZA 5.0)

Genes assigned to this bin (2):
- Cc01_g03600
- Cc10_g09610

MapMan bin: Protein biosynthesis > ribosome biogenesis > large ribosomal subunit (LSU) > LSU proteome > component RPL6
Identifier: 17.1.2.1.4
Parent bin: Protein biosynthesis > ribosome biogenesis > large ribosomal subunit (LSU) > LSU proteome
